Organism: Quercus lobata
Source: MapMan bin assignment (PLAZA 5.0)

Genes assigned to this bin (2):
- LOC115952885 (glycine-rich RNA-binding protein RZ1C-like)
- ATRZ-1A (RNA-binding (RRM/RBD/RNP motifs) family protein with retrovirus zinc finger-like domain-containing protein)

MapMan bin: RNA processing > RNA chaperone activities > RNA chaperone (RZ1)
Identifier: 16.7.2
Parent bin: RNA processing > RNA chaperone activities
